Clusters of the STRING functional association network
Organism: Macaca mulatta

Mixed, incl. Synaptonemal complex protein 2-like, and 5-formyltetrahydrofolate cyclo-ligase: NIPSNAP2, SYCP2L, MTHFSD, TMEM200C, DUSP26
Mixed, incl. NIPSNAP , and HEAT-like repeat: TRMT11, LRRC19, ARMCX3, TMEM214, IPO4, NIPSNAP1
Mostly uncharacterized, incl. Depolymerisation of the Nuclear Lamina, and EF-hand domain: ARHGEF17, TTC27, CDC42SE1, OR52K1, CIB4, TRPV6, LEMD3, LMNTD2, RAB40B, ADRA2C, LYPD6, SLC30A3, RASSF3, KCNH1, TCF23, TBC1D30, PPP1R15B, ZNF513, MPPED1
Mostly uncharacterized, incl. EF-hand domain, and Man1/Src1, C-terminal: ARHGEF17, OR52K1, CIB4, TRPV6, LEMD3, RAB40B, ADRA2C, LYPD6, SLC30A3, RASSF3, TCF23, TBC1D30, ZNF513
Mixed, incl. Man1/Src1, C-terminal, and Domain of unknown function (DUF4682): ARHGEF17, LEMD3, RAB40B, ADRA2C, RASSF3, TBC1D30
Mixed, incl. EF-hand domain, and Zinc ion import into synaptic vesicle: OR52K1, CIB4, SLC30A3, TCF23, ZNF513
Mixed, incl. CDC42 small effector protein, and Potassium channel, voltage-dependent, EAG: TTC27, CDC42SE1, LMNTD2, KCNH1, PPP1R15B, MPPED1
Mostly uncharacterized, incl. Collagen biosynthetic process, and NEDD4/Bsd2: TMLHE, GPRASP2, TSKS, FSCN1, LOC114669852, TCF25, LIMCH1, RCN3, PRR12, NOSIP, PRRG2, GLI4, AIFM2, PHRF1, RNF14, RNF44, RBM4B, NDFIP1
Mixed, incl. TauD/TfdA-like domain, and Regulation of ferroptosis: TMLHE, GPRASP2, FSCN1, TCF25, LIMCH1, GLI4, AIFM2, PHRF1, RNF44, RBM4B
Mixed, incl. Myosin II heavy chain binding, and pre-mRNA intronic pyrimidine-rich binding: LIMCH1, GLI4, PHRF1, RNF44, RBM4B
Mixed, incl. NEDD4/Bsd2, and NOSIP mediated eNOS trafficking: LOC114669852, RCN3, PRR12, NOSIP, PRRG2, RNF14, NDFIP1
ISWI-type complex, and Protein DEK: SMARCA5, CECR2, SMARCA1, BPTF, C16H17orf64, RSF1, BAZ1B, MYO1C, DEK, BAZ1A, ENSMMUP00000070845, MYBBP1A, CHRAC1
Mostly uncharacterized, incl. Torsin, and O-glycosylation of TSR domain-containing proteins: ZNF609, TOR1B, TOR1A, EFCAB11, C8H8orf34, CCDC150, TOR3A, SOX13, SEMA5B, SHPRH, MAP4K3, ARFGEF1, ZIC5, SEC14L5, SEMA5A, LEMD2, MCTP1, TOR1AIP2, ANO3, TTC1, CADPS, NHSL2, RFT1, SHKBP1, AP1AR, KCNA1, HIPK3, DENND2A, MIB1, CCNI, CAPN11, ADAM19, THG1L, SPON2, LBX1, RNF169, SLC49A4, IQCK, SDK2
Mixed, incl. Torsin, and Semaphorin: TOR1B, TOR1A, EFCAB11, CCDC150, TOR3A, SEMA5B, MAP4K3, SEC14L5, SEMA5A, LEMD2, MCTP1, TOR1AIP2, ANO3, CADPS, RFT1, KCNA1, CCNI, CAPN11, RNF169, SLC49A4, IQCK, SDK2
Mostly uncharacterized, incl. SDK interactions, and Phosphoribosyltransferase C-terminal: EFCAB11, CCDC150, SEMA5B, MAP4K3, SEC14L5, SEMA5A, MCTP1, ANO3, RNF169, SLC49A4, IQCK, SDK2
Mixed, incl. Phosphoribosyltransferase C-terminal, and Calcium activated galactosylceramide scrambling: EFCAB11, MAP4K3, SEC14L5, MCTP1, ANO3, RNF169
Mixed, incl. SDK interactions, and Chondroitin sulfate proteoglycan binding: CCDC150, SEMA5B, SEMA5A, SLC49A4, IQCK, SDK2
ISWI-type complex: SMARCA5, CECR2, SMARCA1, BPTF, RSF1, BAZ1B, BAZ1A, CHRAC1
Mixed, incl. Torsin, and Man1/Src1, C-terminal: TOR1B, TOR1A, TOR3A, LEMD2, TOR1AIP2, CADPS, RFT1, KCNA1, CCNI, CAPN11
Mixed, incl. Man1/Src1, C-terminal, and Calcium-dependent secretion activator: LEMD2, CADPS, KCNA1, CCNI, CAPN11
Mostly uncharacterized, incl. Spondin, N-terminal, and Zinc finger protein 608/609: ZNF609, C8H8orf34, SOX13, SHPRH, ARFGEF1, ZIC5, TTC1, NHSL2, SHKBP1, AP1AR, HIPK3, DENND2A, MIB1, ADAM19, THG1L, SPON2, LBX1
Mostly uncharacterized, incl. Zinc finger protein 608/609, and Mind bomb, SH3 repeat domain: ZNF609, SOX13, SHPRH, ARFGEF1, ZIC5, NHSL2, SHKBP1, AP1AR, HIPK3, DENND2A, MIB1, LBX1
Mixed, incl. Zinc finger protein 608/609, and Mind bomb, SH3 repeat domain: ZNF609, SOX13, SHPRH, ZIC5, SHKBP1, DENND2A, MIB1
Mixed, incl. Vesicle targeting, trans-Golgi to endosome, and NHS-like: ARFGEF1, NHSL2, AP1AR, HIPK3, LBX1
Mixed, incl. Spondin, N-terminal, and RNA guanylyltransferase activity: C8H8orf34, TTC1, ADAM19, THG1L, SPON2
Mostly uncharacterized, incl. Rabphilin/Doc2/Noc2, and NEMP family: CEP85, TNFAIP8L3, LMCD1, UBALD2, ATP5PO, UBR7, DOC2B, C18H18orf54, TMCC1, C2H3orf14, BOD1, STC2, GSTCD, CCDC34, NR2F6, CCDC83, IER5, NPNT, UBALD1, RPH3AL, VSTM2B, NEMP1, RIPOR2, CCDC77, LOC721699, ZMYM2, MTCL1, REEP4, NEMP2, ZNF70
Mixed, incl. NEMP family, and UBA-like domain-containing protein 1/2: CEP85, UBALD2, ATP5PO, UBR7, C18H18orf54, C2H3orf14, BOD1, STC2, GSTCD, NR2F6, NPNT, UBALD1, NEMP1, RIPOR2, CCDC77, MTCL1, REEP4, NEMP2
Mixed, incl. NEMP family, and Cep85/Cep85L: CEP85, UBALD2, UBR7, C18H18orf54, C2H3orf14, GSTCD, NPNT, NEMP1, RIPOR2, CCDC77, MTCL1, REEP4, NEMP2
Mixed, incl. NEMP family, and UBA-like domain-containing protein 1/2: UBALD2, C18H18orf54, C2H3orf14, NEMP1, CCDC77, REEP4
Mixed, incl. Rabphilin/Doc2/Noc2, and PET testin: TNFAIP8L3, LMCD1, DOC2B, TMCC1, CCDC34, CCDC83, IER5, RPH3AL, VSTM2B, LOC721699, ZMYM2, ZNF70
Mixed, incl. Endosome fission, and Megasporocyte nucleus: TMCC1, CCDC34, IER5, VSTM2B, ZMYM2, ZNF70
Rabphilin/Doc2/Noc2, and PET testin: TNFAIP8L3, LMCD1, DOC2B, CCDC83, RPH3AL, LOC721699
Glycosphingolipid biosynthesis - lacto and neolacto series, and N-Glycan biosynthesis: LALBA, B3GNT10, ST6GAL2, FUT9, A3GALT2, MAN2A1, B3GALT5, B3GALNT1, FUT1, MAN1C1, ST3GAL4, MGAT4B, B3GNT4, MAN1A1, B4GALT2, ST3GAL3, FUT2, B3GALT1, B3GALT2, FUT8, MGAT5B, MGAT4D, B3GNT2, A4GALT, MAN1B1, MGAT1, MGAT4A, MAN2A2, MGAT2, B4GALT4, MGAT3, MAN1A2, FUT5, MGAT5, B4GALT3, ENSMMUP00000069316, B3GNT3, B4GALT1, ST3GAL6, ST6GAL1, B3GNT5
Glycosphingolipid biosynthesis - lacto and neolacto series: LALBA, B3GNT10, ST6GAL2, FUT9, B3GALT5, FUT1, ST3GAL4, B3GNT4, B4GALT2, ST3GAL3, FUT2, B3GALT1, B3GALT2, MGAT5B, B3GNT2, B4GALT4, FUT5, B4GALT3, ENSMMUP00000069316, B3GNT3, B4GALT1, ST3GAL6, ST6GAL1, B3GNT5
Glycosphingolipid biosynthesis - lacto and neolacto series, and Beta-galactoside alpha-2,6-sialyltransferase activity: LALBA, ST6GAL2, FUT9, FUT1, B3GNT4, B4GALT2, ST3GAL3, FUT2, MGAT5B, B3GNT2, B4GALT4, FUT5, B4GALT3, B3GNT3, B4GALT1, ST3GAL6, ST6GAL1
Fucosyltransferase activity, and Lactosylceramide metabolic process: FUT9, FUT1, FUT2, B4GALT4, FUT5, B3GNT3, ST3GAL6
Lactose synthase activity, and Glycosyltransferase family 18: LALBA, B4GALT2, MGAT5B, B4GALT3, B4GALT1
Glucosaminylgalactosylglucosylceramide beta-galactosyltransferase activity, and N-acetyllactosaminide alpha-2,3-sialyltransferase activity: B3GALT5, ST3GAL4, B3GALT1, B3GALT2, ENSMMUP00000069316
Mannosyl-oligosaccharide mannosidase activity, and Catalytic activity, acting on a glycoprotein: MAN2A1, MAN1C1, MGAT4B, MAN1A1, FUT8, MGAT4D, MAN1B1, MGAT1, MGAT4A, MAN2A2, MGAT2, MGAT3, MAN1A2, MGAT5
Mannosyl-oligosaccharide mannosidase activity: MAN2A1, MAN1C1, MAN1A1, MAN1B1, MGAT1, MAN2A2, MAN1A2
